Alternate Carbon Metabolism in Aerococcus urinaehominis CCUG42038B
Subsystem of EMBL GEMs Aerococcus urinaehominis CCUG42038B, a genome-scale metabolic model of Aerococcus urinaehominis CCUG42038B. It holds 66 reactions and 43 genes.
The model file names no subsystems; reactions are grouped by the subsystem or pathway that their identifiers have in BiGG, VMH, KEGG or MetaCyc, so a group may be only a fragment of its pathway.

reaction | equation | compartment | EC | gene rule | PMID
2DGLCNRx: 2-dehydro-D-gluconate reductase (NADH) | H+ + NADH + 2-Dehydro-D-gluconate => D-Gluconate + NAD+ | cytosol | - | WP_067980793.1 | -
5DGLCNR: 5-dehydro-D-gluconate reductase | 5-Dehydro-D-gluconate + H+ + NADPH <=> D-Gluconate + NADP+ | cytosol | 1.1.1.69 | WP_067978070.1 | -
GNK: Gluconokinase | ATP + D-Gluconate => 6-Phospho-D-gluconate + ADP + H+ | cytosol | 2.7.1.12 | WP_067977749.1 | -
2DGLCNRy: 2-dehydro-D-gluconate reductase (NADPH) | H+ + NADPH + 2-Dehydro-D-gluconate => D-Gluconate + NADP+ | cytosol | 1.1.1.215 | WP_067980793.1 | -
AB6PGH: Arbutin 6-phosphate glucohydrolase | Arbutin 6-phosphate + H2O => D-Glucose 6-phosphate + Hydroquinone | cytosol | 3.2.1.86 | WP_067977217.1 | -
PGMT: Phosphoglucomutase | D-Glucose 1-phosphate <=> D-Glucose 6-phosphate | cytosol | 5.4.2.5 | WP_067977792.1 or WP_067978955.1 | -
TRE6PS: Alpha,alpha-trehalose-phosphate synthase (UDP-forming) | D-Glucose 6-phosphate + UDPglucose => H+ + Alpha,alpha'-Trehalose 6-phosphate + UDP | cytosol | 2.4.1.15 | - | -
TRE6PH: Trehalose-6-phosphate hydrolase | H2O + Alpha,alpha'-Trehalose 6-phosphate => D-Glucose 6-phosphate + D-Glucose | cytosol | 3.2.1.93 | WP_067980703.1 | -
ACNML: N-Acetylneuraminate lyase | N-Acetylneuraminate => N-Acetyl-D-mannosamine + Pyruvate | cytosol | 4.1.3.3 | - | -
AMANK: N-acetyl-D-mannosamine kinase | N-Acetyl-D-mannosamine + ATP => N-Acetyl-D-mannosamine 6-phosphate + ADP + H+ | cytosol | 2.7.1.60 | WP_067979157.1 | -
AMANAPEr: N-acetylmannosamine 6-phosphate epimerase | N-Acetyl-D-mannosamine 6-phosphate <=> N-Acetyl-D-glucosamine 6-phosphate | cytosol | 5.1.3.9 | - | -
AGDC: N-acetylglucosamine-6-phosphate deacetylase | N-Acetyl-D-glucosamine 6-phosphate + H2O => Acetate + D-Glucosamine 6-phosphate | cytosol | 3.5.1.25 | WP_067980686.1 | -
G6PDA: Glucosamine-6-phosphate deaminase | D-Glucosamine 6-phosphate + H2O => D-Fructose 6-phosphate + Ammonium | cytosol | 3.5.99.6 | WP_067978604.1 | -
F6PP: D-fructose 6-phosphate phosphatase | D-Fructose 6-phosphate + H2O => D-Fructose + Phosphate | cytosol | - | WP_082702055.1 | -
HEX7: Hexokinase (D-fructose:ATP) | ATP + D-Fructose => ADP + D-Fructose 6-phosphate + H+ | cytosol | 2.7.1.4 | WP_067978134.1 | -
MAN6PI: Mannose-6-phosphate isomerase | D-Mannose 6-phosphate <=> D-Fructose 6-phosphate | cytosol | 5.3.1.8 | - | -
ADNUC: Adenosine hydrolase | Adenosine + H2O => Adenine + D-Ribose | cytosol | 3.2.2.8 | WP_067977740.1 | -
RBK: Ribokinase | ATP + D-Ribose => ADP + H+ + Alpha-D-Ribose 5-phosphate | cytosol | 2.7.1.15 | WP_067978826.1 or WP_067979587.1 or WP_067980599.1 | -
R5PP: Ribose 5-phosphate phosphatase | H2O + Alpha-D-Ribose 5-phosphate => Phosphate + D-Ribose | cytosol | - | WP_082702055.1 | -
ALCD19: Alcohol dehydrogenase (glycerol) | D-Glyceraldehyde + H+ + NADH <=> Glycerol + NAD+ | cytosol | 1.1.1.72 | WP_067980602.1 | -
GLYCDx: Glycerol dehydrogenase | Glycerol + NAD+ => Dihydroxyacetone + H+ + NADH | cytosol | 1.1.1.6 | WP_067977251.1 or WP_067978697.1 | -
GLYK: Glycerol kinase | ATP + Glycerol => ADP + Glycerol 3-phosphate + H+ | cytosol | 2.7.1.30 | WP_067977711.1 | -
G3PD2: Glycerol-3-phosphate dehydrogenase (NADP) | Glycerol 3-phosphate + NADP+ <=> Dihydroxyacetone phosphate + H+ + NADPH | cytosol | 1.1.1.94 | WP_067979159.1 | -
TGBPA: Tagatose-bisphosphate aldolase | D-Tagatose 1,6-biphosphate <=> Dihydroxyacetone phosphate + Glyceraldehyde 3-phosphate | cytosol | 4.1.2.40 | - | -
G3PT: Glycerol-3-phosphatase | Glycerol 3-phosphate + H2O => Glycerol + Phosphate | cytosol | 3.1.3.21 | WP_082702055.1 | -
ALCD4: Alcohol dehydrogenase (butanol) | NAD+ + Butanol <=> Butanal + H+ + NADH | cytosol | 1.1.1, 1.1.1.- | WP_067980602.1 | -
ALDD4: Aldehyde dehydrogenase (butanal, NAD) | Butanal + H2O + NAD+ => Butyrate (n-C4:0) + 2 H+ + NADH | cytosol | - | WP_067977284.1 | -
ARABDI: L-fucose isomerase | D Arabinose <=> D-Ribulose | cytosol | 5.3.1.3 | WP_067979939.1 | -
BGLA1: 6-phospho-beta-glucosidase | H2O + 6pgg c => D-Glucose 6-phosphate + D-Glucose | cytosol | - | WP_067977217.1 | -
CYTDH: Cytidine hydrolase | Cytidine + H2O => Cytosine + D-Ribose | cytosol | 3.2.2.8 | WP_067977325.1 or WP_067977343.1 or WP_067977740.1 | -
DRBK: Deoxyribokinase | ATP + Deoxyribose => 2-Deoxy-D-ribose 5-phosphate + ADP + H+ | cytosol | 2.7.1.15 | WP_067979587.1 or WP_067980599.1 | -
DRPA: Deoxyribose-phosphate aldolase | 2-Deoxy-D-ribose 5-phosphate => Acetaldehyde + Glyceraldehyde 3-phosphate | cytosol | 4.1.2.4 | - | -
ALDD2x: Aldehyde dehydrogenase (acetaldehyde, NAD) | Acetaldehyde + H2O + NAD+ => Acetate + 2 H+ + NADH | cytosol | 1.2.1.5 | WP_067977284.1 | -
FFSD: Beta-fructofuranosidase | H2O + Sucrose 6-phosphate => D-Fructose + D-Glucose 6-phosphate | cytosol | 3.2.1.26 | WP_067979503.1 | -
FRUK: Fructose-1-phosphate kinase | ATP + D-Fructose 1-phosphate => ADP + D-Fructose 1,6-bisphosphate + H+ | cytosol | 2.7.1.56 | WP_067977200.1 | -
GALKr: Galactokinase | ATP + D-Galactose <=> ADP + Alpha-D-Galactose 1-phosphate + H+ | cytosol | 2.7.1.6 | WP_067978141.1 | -
UGLT: UDPglucose--hexose-1-phosphate uridylyltransferase | Alpha-D-Galactose 1-phosphate + UDPglucose <=> D-Glucose 1-phosphate + UDPgalactose | cytosol | 2.7.7.12 | - | -
MLTP1: Maltodextrin phosphorylase (maltopentaose) | Maltopentaose + Phosphate <=> D-Glucose 1-phosphate + Maltotetraose | cytosol | 2.4.1.1 | WP_067978691.1 | -
MLTP2: Maltodextrin phosphorylase (maltohexaose) | Maltohexaose + Phosphate <=> D-Glucose 1-phosphate + Maltopentaose | cytosol | 2.4.1.1 | WP_067978691.1 | -
MLTP3: Maltodextrin phosphorylase (maltoheptaose) | Maltoheptaose + Phosphate <=> D-Glucose 1-phosphate + Maltohexaose | cytosol | 2.4.1.1 | WP_067978691.1 | -
AMALT4: Amylomaltase (maltohexaose) | Maltose + Maltohexaose => D-Glucose + Maltoheptaose | cytosol | 2.4.1.25 | WP_067978694.1 | -
AMALT3: Amylomaltase (maltopentaose) | Maltose + Maltopentaose => D-Glucose + Maltohexaose | cytosol | 2.4.1.25 | WP_067978694.1 | -
AMALT2: Amylomaltase (maltotetraose) | Maltose + Maltotetraose => D-Glucose + Maltopentaose | cytosol | 2.4.1.25 | WP_067978694.1 | -
MLTG2: Maltodextrin glucosidase (maltotetraose) | H2O + Maltotetraose => D-Glucose + Maltotriose | cytosol | - | - | -
AMALT1: Amylomaltase (maltotriose) | Maltose + Maltotriose => D-Glucose + Maltotetraose | cytosol | 2.4.1.25 | WP_067978694.1 | -
UDPG4E: UDPglucose 4-epimerase | UDPglucose <=> UDPgalactose | cytosol | 5.1.3.2 | WP_067979592.1 | -
GLTPD: Galactitol-1-phosphate dehydrogenase | Galactitol 1-phosphate + NAD+ <=> H+ + NADH + D-Tagatose 6-phosphate | cytosol | 1.1.1.251, 1.1.1. | - | -
PFK_2: Phosphofructokinase | ATP + D-Tagatose 6-phosphate => ADP + H+ + D-Tagatose 1,6-biphosphate | cytosol | 2.7.1.56 | WP_067979958.1 | -
GUI1: Glucuronate isomerase (D-glucuronate) | D-Glucuronate <=> D-Fructuronate | cytosol | 5.3.1.12 | WP_067978061.1 | -
MANAO: Mannonate oxidoreductase | D-Mannonate + NAD+ <=> D-Fructuronate + H+ + NADH | cytosol | 1.1.1.57 | - | -
GUI2: Glucuronate isomerase (D-galacturonate) | D-Galacturonate <=> D-Tagaturonate | cytosol | 5.3.1.12 | WP_067978061.1 | -
HPYRRx: Hydroxypyruvate reductase (NADH) | H+ + Hydroxypyruvate + NADH => (R)-Glycerate + NAD+ | cytosol | 1.1.1.81 | WP_067978058.1 or WP_067978885.1 or WP_067980793.1 | -
INOSR: Ketoinositol reductase | Myo-Inositol + NADP+ <=> H+ + NADPH + 2-Inosose | cytosol | - | WP_067978165.1 | -
LACZpp: B-galactosidase | H2O + Lactose => D-Galactose + D-Glucose | periplasm | 3.2.1.23 | WP_067977364.1 | -
LCADi: Lactaldehyde dehydrogenase | H2O + L-Lactaldehyde + NAD+ => 2 H+ + L-Lactate + NADH | cytosol | 1.2.1.22 | WP_067977284.1 | -
MMM: Methylmalonyl-CoA mutase | Succinyl-CoA => (S)-Methylmalonyl-CoA | cytosol | - | - | -
MNNH: D-mannonate hydrolyase | D-Mannonate => 2-Dehydro-3-deoxy-D-gluconate + H2O | cytosol | 4.2.1.8 | WP_067978072.1 | -
DDGLK: 2-dehydro-3-deoxygluconokinase | 2-Dehydro-3-deoxy-D-gluconate + ATP => 2-Dehydro-3-deoxy-D-gluconate 6-phosphate + ADP + H+ | cytosol | 2.7.1.45 | WP_082702035.1 | -
PMANM: Phosphomannomutase | D-Mannose 1-phosphate <=> D-Mannose 6-phosphate | cytosol | 5.4.2.8 | WP_067979164.1 | -
MN6PP: Mannose 6-phosphate phosphatase | H2O + D-Mannose 6-phosphate => D-Mannose + Phosphate | cytosol | - | WP_082702055.1 or WP_082702090.1 | -
HEX4: Hexokinase (D-mannose:ATP) | ATP + D-Mannose => ADP + H+ + D-Mannose 6-phosphate | cytosol | 2.7.1.7 | - | -
SUCR: Sucrose hydrolyzing enzyme | H2O + Sucrose => D-Fructose + D-Glucose | cytosol | 3.2.1.48 | WP_067979503.1 | -
URIH: Uridine hydrolase | H2O + Uridine => D-Ribose + Uracil | cytosol | 3.2.2.3 | WP_067977325.1 or WP_067977343.1 or WP_067977740.1 | -
ACCOAL: Acetate-CoA ligase (ADP-forming) | ATP + CoA + Propionate (n-C3:0) => ADP + Phosphate + Propanoyl-CoA | cytosol | 6.2.1.13 | - | -
PTA2: Phosphate acetyltransferase | Phosphate + Propanoyl-CoA => CoA + Propanoyl phosphate | cytosol | 2.3.1.8 | WP_067977747.1 | -
PPAKr: Propionate kinase | ADP + Propanoyl phosphate <=> ATP + Propionate (n-C3:0) | cytosol | 2.7.2.15 | WP_067980121.1 | -

Genes: WP_067980793.1, WP_067978070.1, WP_067977217.1, WP_067977740.1, WP_067980686.1, WP_067980602.1, WP_067977284.1, WP_067978694.1, WP_067979157.1, WP_067979939.1, WP_067977325.1, WP_067977343.1, WP_082702035.1, WP_067979587.1, WP_067980599.1, WP_082702055.1, WP_067979503.1, WP_067977200.1, WP_067979159.1, WP_067978604.1, WP_067978141.1, WP_067977251.1, WP_067978697.1, WP_067977711.1, WP_067977749.1, WP_067978061.1, WP_067978134.1, WP_067978058.1, WP_067978885.1, WP_067978165.1, WP_067977364.1, WP_067978691.1, WP_082702090.1, WP_067978072.1, WP_067979958.1, WP_067977792.1, WP_067978955.1, WP_067979164.1, WP_067980121.1, WP_067977747.1, WP_067978826.1, WP_067980703.1, WP_067979592.1